Organism: Carica papaya
Source: MapMan bin assignment (PLAZA 5.0)

Genes assigned to this bin (3):
- Cpa.g.sc198.34
- Cpa.g.sc2.60
- Cpa.g.sc42.45

MapMan bin: External stimuli response > virus > tobamovirus multiplication > replication host factor (TOM1)
Identifier: 26.11.2.1
Parent bin: External stimuli response > virus > tobamovirus multiplication
